Glycogen biosynthesis in Neurospora tetrasperma FGSC 2508

Class: Glycan biosynthesis. Proteins placed by automatic annotation (unreviewed entries).

Member: glycogen(starch) synthase (EC 2.4.1.11). Genes: NEUTE1DRAFT_57176 (F8MDA2)
  [(1->4)-alpha-D-glucosyl](n) + UDP-alpha-D-glucose = [(1->4)-alpha-D-glucosyl](n+1) + UDP + H(+) [RHEA:18549]
Other members. Genes: NEUTE1DRAFT_84310 (F8MR20)
